8-O-methylfusarubin biosynthesis in Penicillium oxalicum
Subsystem of Poxalicum (Penicillium-GEMs), a genome-scale metabolic model of Penicillium oxalicum. It holds 5 reactions and 5 genes.
The model file names no subsystems; reactions are grouped by the subsystem or pathway that their identifiers have in BiGG, VMH, KEGG or MetaCyc, so a group may be only a fragment of its pathway.

1. no name ENZRXN-24043 (RXN-16859)
   8-O-methylfusarubinaldehyde + oxygen (OXYGEN-MOLECULE_CCO-CYTOSOL) + H+ (PROTON_CCO-CYTOSOL) + NADPH => 8-O-methyl-5-hydroxy-fusarubinaldehyde + NADP+ + H2O
   Genes: 9196

2. no name ENZRXN-24047 (RXN-16860)
   oxygen (OXYGEN-MOLECULE_CCO-CYTOSOL) + NADPH + 8-O-methyl-5-hydroxy-fusarubinaldehyde + H+ (PROTON_CCO-CYTOSOL) => NADP+ + H2O + 8-O-methyl-5,10-dihydroxy-fusarubinaldehdye
   Genes: 9196

3. no name ENZRXN-24048 (RXN-16861)
   8-O-methyl-5,10-dihydroxy-fusarubinaldehdye => 8-O-methylfusarubin alcohol
   Genes: 9196

4. no name ENZRXN-24052 (RXN-16856)
   NAD(P)H + H+ (PROTON_CCO-CYTOSOL) + pentadecane-2,4,6,8,10,12,14-heptonyl-[acp] => a holo-[acyl-carrier protein] + NAD(P)+ + 2 H2O + 6-O-demethylfusarubinaldehyde
   Genes: 3289 or 4419 or 6604 or 8001

5. no name ENZRXN-24032 (RXN-16855)
   acetyl-CoA + 6 malonyl-CoA + 6 H+ (PROTON_CCO-CYTOSOL) + a holo-[acyl-carrier protein] => 6 CO2 + 7 CoA + pentadecane-2,4,6,8,10,12,14-heptonyl-[acp]
   Genes: 3289 or 4419 or 6604 or 8001